A KEGG organism pathway
Organism: Rattus norvegicus (rat) (Eukaryotes > Animals > Mammals > Rodents)
The steps and any description are KEGG's general ones. This genome's genes are matched to them by orthology.

Genes
  Dpp4 (25253): dipeptidyl peptidase 4 [K01278; EC 3.4.14.5]
  Egfr (24329): epidermal growth factor receptor precursor [K04361; EC 2.7.10.1]
  Cldn25 (100360390): putative claudin-25 [K06087]
  Cldn34c4 (100361422): claudin 34C4 [K06087]
  Cldn16 (155268): claudin-16 [K06087]
  Cldn6 (287098): claudin-6 precursor [K06087]
  Cldn9 (287099): claudin-9 [K06087]
  Cldn10 (290485): claudin-10 [K06087]
  Cldn23 (290789): claudin-23 [K06087]
  Cldn19 (298487): claudin-19 [K06087]
  Cldn2 (300920): claudin-2 [K06087]
  Cldn14 (304073): claudin-14 [K06087]
  Cldn8 (304124): claudin-8 [K06087]
  Cldn17 (304125): claudin-17 [K06087]
  Cldn15 (304388): claudin-15 [K06087]
  Cldn4 (304407): claudin-4 [K06087]
  Cldn22 (306454): claudin-22 [K06087]
  Cldn18 (315953): claudin-18 precursor [K06087]
  Cldn12 (500000): claudin-12 [K06087]
  Cldn24 (502083): putative claudin-24 [K06087]
  Cldn1 (65129): claudin-1 [K06087]
  Cldn3 (65130): claudin-3 [K06087]
  Cldn5 (65131): claudin-5 [K06087]
  Cldn7 (65132): claudin-7 precursor [K06087]
  Cldn20 (680178): claudin-20 precursor [K06087]
  Cldn34d (680370): claudin 34D [K06087]
  Cldn34e (680489): uncharacterized protein LOC680489 [K06087]
  Cldn11 (84588): claudin-11 [K06087]
  Ocln (83497): occludin [K06088]
  Hspg2 (313641): basement membrane-specific heparan sulfate proteoglycan core protein isoform X1 [K06255]
  Cd9 (24936): CD9 antigen [K06460]
  Cd63 (29186): CD63 antigen [K06497]
  Cd81 (25621): CD81 antigen [K06508]
  Lamp2 (24944): lysosome-associated membrane glycoprotein 2 precursor [K06528]
  Lamp1 (25328): lysosome-associated membrane glycoprotein 1 precursor [K06528]
  Epcam (171577): epithelial cell adhesion molecule precursor [K06737]
  Tsg101 (292925): tumor susceptibility gene 101 protein [K12183]
  Chmp4b (100359642): charged multivesicular body protein 4b [K12194]
  Chmp4bl1 (679886): chromatin modifying protein 4B-like 1 [K12194]
  Vps4a (246772): vacuolar protein sorting-associated protein 4A [K12196]
  Vps4b (360834): vacuolar protein sorting-associated protein 4B [K12196]
  Chmp1b2 (363487): charged multivesicular body protein 1B2 [K12197]
  Chmp1a (365024): charged multivesicular body protein 1a [K12197]
  Chmp1b (689364): charged multivesicular body protein 1b [K12197]
  Pdcd6ip (501083): programmed cell death 6-interacting protein [K12200]
  Ldlr (300438): low-density lipoprotein receptor precursor [K12473]
  Scarb1 (25073): scavenger receptor class B member 1 [K13885]
  Slc10a1 (24777): hepatic sodium/bile acid cotransporter [K14341]
  Chmp7 (364419): charged multivesicular body protein 7 [K15053]
  Ist1 (307833): IST1 homolog [K19476]
  Tgoln2 (192152): trans-Golgi network integral membrane protein TGN38 precursor [K27870]

Name of this pathway: Virion - Hepatitis viruses - Rattus norvegicus (rat)
KEGG pathway rno03272
Class: Genetic Information Processing > Information processing in viruses
